EMBL GEMs Nocardia pseudobrasiliensis NBRC 108224: Reactions with no subsystem
Organism: Nocardia pseudobrasiliensis NBRC 108224
22 reactions and 21 genes.

1. 4 carboxymuconolactone decarboxylase (CMLDC), EC 4.1.1.44
   4-Carboxymuconolactone -> CO2 + H+ + 5-Oxo-4,5-dihydrofuran-2-acetate  (cytosol)
   Genes: WP_067998040.1

2. Cysteine lyase (nadph) (CYSLY3)
   L-Cysteine + H+ + NADPH -> L-Alanine + Hydrogen sulfide + NADP+  (cytosol)
   Genes: WP_082875667.1

3. Biomass reaction (Growth)
   0.000215957 10-Formyltetrahydrofolate + 0.497466 L-Alanine + 0.000215957 S-Adenosyl-L-methionine + 0.286451 L-Arginine + 0.233442 L-Asparagine + 0.233442 L-Aspartate + 52.4155 ATP + 0.00504062 Calcium + 0.00504062 Chloride + 0.000557809 CoA + 9.68419e-05 Co2+ + 0.129292 CTP + 0.000686609 Cu2+ + 0.0886878 L-Cysteine + 0.0253397 DATP + 0.0261638 DCTP + 0.0261638 DGTP + 0.0253397 DTTP + 0.000215957 FAD + 0.00650293 Fe2+ + 0.00756142 Fe3+ + 0.254849 L-Glutamine + 0.254849 L-Glutamate + 0.59329 Glycine + 0.208303 GTP + 47.0666 H2O + 0.0917461 L-Histidine + 0.281354 L-Isoleucine + 0.189029 Potassium + 0.436303 L-Leucine + 0.332324 L-Lysine + 0.148832 L-Methionine + 0.00840103 Magnesium + 0.000215957 5,10-Methylenetetrahydrofolate + 0.000669178 Mn2+ + 9.68419e-05 Menaquinol 8 + 0.00177318 NAD+ + 0.000432883 NADP+ + 0.179414 L-Phenylalanine + 0.214074 L-Proline + 0.000215957 Pyridoxal 5'-phosphate + 0.000215957 Riboflavin + 0.208977 L-Serine + 0.004201 Sulfate + 0.000215957 5,6,7,8-Tetrahydrofolate + 0.000215957 Thiamine diphosphate + 0.245675 L-Threonine + 0.0550478 L-Tryptophan + 0.133541 L-Tyrosine + 0.0968419 Undecaprenyl-diphospho-N-acetylmuramoyl-(N-acetylglucosamine)-L-ala-D-glu-meso-2,6-diaminopimeloyl-D-ala-D-ala + 0.139553 UTP + 0.409798 L-Valine + 0.000330231 Zinc -> 52.2462 ADP + 52.2462 H+ + 52.242 Phosphate + 0.749462 Diphosphate  (cytosol)

4. CYSS2, EC 2.5.1.47
   O-Acetyl-L-serine + Thiosulfate -> Acetate + S-Sulfo-L-cysteine  (cytosol)
   Genes: WP_068006712.1

5. 3 hydroxyacyl CoA dehydratase  3 hydroxydodecanoyl CoA (ECOAH5_2)
   (S)-3-Hydroxydodecanoyl-CoA <-> H2O + Trans Dodec 2 enoyl CoA  (cytosol)
   Genes: WP_067989938.1 or WP_067997924.1

6. 3 hydroxyacyl CoA dehydrogenase  acetoacetyl CoA (HACD1_2)
   Acetoacetyl-CoA + H+ + NADH <-> NAD+ + S 3 Hydroxybutyryl CoA  (cytosol)
   Genes: WP_068005449.1

7. 3 hydroxyacyl CoA dehydratase  3 hydroxybutanoyl CoA (ECOAH1_2)
   S 3 Hydroxybutyryl CoA <-> Crotonoyl-CoA + H2O  (cytosol)
   Genes: WP_067989938.1 or WP_067997924.1

8. HOPNTAL3, EC 4.1.3.39
   4-Hydroxy-2-oxopentanoate -> Acetaldehyde + Pyruvate  (cytosol)
   Genes: WP_068003019.1

9. Acetohydroxy acid isomeroreductase (KARA1i), EC 1.1.1.86
   (S)-2-Acetolactate + H+ + NADPH -> (R)-2,3-Dihydroxy-3-methylbutanoate + NADP+  (cytosol)
   Genes: WP_067991647.1

10. 3-ketoacyl-CoA thiolase (KAT2), EC 2.3.1.9
   3-Oxohexanoyl-CoA + CoA -> Acetyl-CoA + Butanoyl-CoA  (cytosol)
   Genes: WP_062507881.1 or WP_067994680.1 or WP_068002449.1 or WP_068005553.1

11. Hydroxymethylglutaryl CoA synthase (ir) (HMGCOASi), EC 2.3.3.10
   Acetoacetyl-CoA + Acetyl-CoA + H2O -> CoA + H+ + Hydroxymethylglutaryl CoA  (cytosol)
   Genes: WP_062505337.1

12. Hydroxymethylglutaryl CoA reductase (ir) (HMGCOARi), EC 1.1.1.34
   2 H+ + 2 NADPH + Hydroxymethylglutaryl CoA -> CoA + 2 NADP+ + R Mevalonate  (cytosol)
   Genes: WP_068009992.1

13. 3-ketoacyl-CoA thiolase (KAT3), EC 2.3.1.9
   3-Oxooctanoyl-CoA + CoA -> Acetyl-CoA + Hexanoyl-CoA (n-C6:0CoA)  (cytosol)
   Genes: WP_062507881.1 or WP_067994680.1 or WP_068002449.1 or WP_068005553.1

14. 3-ketoacyl-CoA thiolase (KAT4), EC 2.3.1.9
   3-Oxodecanoyl-CoA + CoA -> Acetyl-CoA + Octanoyl-CoA (n-C8:0CoA)  (cytosol)
   Genes: WP_062507881.1 or WP_067994680.1 or WP_068002449.1 or WP_068005553.1

15. 3-ketoacyl-CoA thiolase (KAT5), EC 2.3.1.9
   3-Oxododecanoyl-CoA + CoA -> Acetyl-CoA + Decanoyl-CoA (n-C10:0CoA)  (cytosol)
   Genes: WP_062507881.1 or WP_067994680.1 or WP_068002449.1 or WP_068005553.1

16. 3-ketoacyl-CoA thiolase (KAT6), EC 2.3.1.9
   3-Oxotetradecanoyl-CoA + CoA -> Acetyl-CoA + Dodecanoyl-CoA (n-C12:0CoA)  (cytosol)
   Genes: WP_062507881.1 or WP_067994680.1 or WP_068002449.1 or WP_068005553.1

17. 3-ketoacyl-CoA thiolase (KAT7), EC 2.3.1.9
   3-Oxohexadecanoyl-CoA + CoA -> Acetyl-CoA + Tetradecanoyl-CoA (n-C14:0CoA)  (cytosol)
   Genes: WP_062507881.1 or WP_067994680.1 or WP_068002449.1 or WP_068005553.1

18. Nicotinate phosphoribosyltransferase (NCTPPRT)
   Nicotinate D-ribonucleotide + Diphosphate <-> H+ + Nicotinate + 5-Phospho-alpha-D-ribose 1-diphosphate  (cytosol)
   Genes: WP_068005676.1

19. NADH oxidase (NOX), EC 1.6.3.3
   H+ + NADH + O2 -> Hydrogen peroxide + NAD+  (cytosol)
   Genes: WP_068002659.1 and WP_068003889.1

20. Phosphoglycerate mutase (PGM_1), EC 5.4.2.12
   3-Phospho-D-glycerate <-> D-Glycerate 2-phosphate  (cytosol)
   Genes: WP_068003554.1 or WP_082875783.1

21. PPGKr, EC 3.1.3.9
   D-Glucose 6-phosphate + H2O -> D-Glucose + Phosphate  (cytosol)
   Genes: WP_067996640.1

22. Phosphonate hydrogenase (periplasm) (PPTHpp)
   H2O + Phosphonate -> H2 + Phosphate  (periplasm)
   Genes: WP_067997242.1